Pyrimidine metabolism - Emydura macquarii macquarii (eastern short-necked turtle)
KEGG pathway emq00240
Organism: Emydura macquarii macquarii (eastern short-necked turtle) (Eukaryotes > Animals > Reptiles > Testudines)
Derived from the reference map by orthology, which does not show that the pathway is active here.
Only part of this genome's gene assignments is listed here.
Class: Metabolism > Nucleotide metabolism

Pyrimidine degradation, uracil => beta-alanine, thymine => 3-aminoisobutanoate (module M00046, partly present)
Step 1: Uracil <=> 5,6-Dihydrouracil. 5,6-Dihydrouracil + NADP+ <=> Uracil + NADPH + H+ (R00978, EC 1.3.1.2). Catalysed by dihydropyrimidine dehydrogenase (NADP+): DPYD (137146844).
Step 2: 5,6-Dihydrouracil <=> 3-Ureidopropionate. Reaction R02269.
Step 3: 3-Ureidopropionate => beta-Alanine. 3-Ureidopropionate + H2O <=> beta-Alanine + CO2 + Ammonia (R00905, EC 3.5.1.6). Catalysed by beta-ureidopropionase: UPB1 (137154401).
Step 4: New starting compound: Thymine <=> (R)-5,6-Dihydrothymine. (R)-5,6-Dihydrothymine + NADP+ <=> Thymine + NADPH + H+ (R01415, EC 1.3.1.2). Catalysed by dihydropyrimidine dehydrogenase (NADP+): DPYD.
Step 5: (R)-5,6-Dihydrothymine <=> (R)-3-Ureidoisobutyrate. Reaction R03055.
Step 6: (R)-3-Ureidoisobutyrate => (R)-3-Amino-2-methylpropanoate. (R)-3-Ureidoisobutyrate + H2O <=> (R)-3-Amino-2-methylpropanoate + CO2 + Ammonia (R04666, EC 3.5.1.6). Catalysed by beta-ureidopropionase: UPB1.

Pyrimidine ribonucleotide biosynthesis, UMP => UDP/UTP,CDP/CTP (module M00052, partly present)
Step 1: UMP <=> UDP. ATP + UMP <=> ADP + UDP (R00158, EC 2.7.4.14). Catalysed by UMP-CMP kinase: CMPK1 (137144995).
Step 2: UDP <=> UTP. Reaction R00156.
Step 3: UTP => CTP. ATP + UTP + Ammonia <=> ADP + Orthophosphate + CTP (R00571, EC 6.3.4.2). Catalysed by CTP synthase: CTPS1 (137141683), CTPS2 (137165016). Alternatively: ATP + UTP + L-Glutamine + H2O <=> ADP + Orthophosphate + CTP + L-Glutamate (R00573, EC 6.3.4.2). Catalysed by CTP synthase: CTPS1, CTPS2.
Step 4: CTP <=> CDP. Reaction R00570.

Pyrimidine deoxyribonucleotide biosynthesis, UDP => dTTP (module M00938, partly present)
Step 1: UDP => dUDP. dUDP + Thioredoxin disulfide + H2O <=> Thioredoxin + UDP (R02018, EC 1.17.4.1). Catalysed by ribonucleoside-diphosphate reductase subunit M1: RRM1 (137166515); ribonucleoside-diphosphate reductase subunit M2: RRM2B (137146172), RRM2 (137150761).
Step 2: dUDP <=> dUTP. Reaction R02331.
Step 3: dUTP => dUMP. dUTP + H2O <=> dUMP + Diphosphate (R02100, EC 3.6.1.23). Catalysed by dUTP diphosphatase: DUT (137158350).
Step 4: dUMP => dTMP. Reaction R02101 or R06613.
Step 5: dTMP => dTDP. ATP + dTMP <=> ADP + dTDP (R02094, EC 2.7.4.9). Catalysed by dTMP kinase: DTYMK (137147154).
Step 6: dTDP <=> dTTP. Reaction R02093.

Further reactions
  L-Glutamine => Carbamoyl phosphate. 2 ATP + L-Glutamine + HCO3- + H2O <=> 2 ADP + Orthophosphate + L-Glutamate + Carbamoyl phosphate (R00575, EC 6.3.5.5). Catalysed by carbamoyl-phosphate synthase / aspartate carbamoyltransferase / dihydroorotase: CAD (137154732).
  Carbamoyl phosphate => N-Carbamoyl-L-aspartate. Carbamoyl phosphate + L-Aspartate <=> Orthophosphate + N-Carbamoyl-L-aspartate (R01397, EC 2.1.3.2). Catalysed by carbamoyl-phosphate synthase / aspartate carbamoyltransferase / dihydroorotase: CAD.
  N-Carbamoyl-L-aspartate <=> (S)-Dihydroorotate. (S)-Dihydroorotate + H2O <=> N-Carbamoyl-L-aspartate (R01993, EC 3.5.2.3). Catalysed by carbamoyl-phosphate synthase / aspartate carbamoyltransferase / dihydroorotase: CAD.
  Orotate + 5-Phospho-alpha-D-ribose 1-diphosphate <=> Orotidine 5'-phosphate. Orotidine 5'-phosphate + Diphosphate <=> Orotate + 5-Phospho-alpha-D-ribose 1-diphosphate (R01870, EC 2.4.2.10). Catalysed by uridine monophosphate synthetase: UMPS (137153817).
  Orotidine 5'-phosphate => UMP. Orotidine 5'-phosphate <=> UMP + CO2 (R00965, EC 4.1.1.23). Catalysed by uridine monophosphate synthetase: UMPS.
  UMP => Uridine. UMP + H2O <=> Uridine + Orthophosphate (R00963, EC 3.1.3.5). Catalysed by 5'-nucleotidase: NT5C1A (137143738), NT5M (137144084), NT5C2 (137146012), 137147978, NT5C1B (137150737), NT5C (137152692), 137167053.
  Uridine => UMP. ATP + Uridine <=> ADP + UMP (R00964, EC 2.7.1.48). Catalysed by uridine kinase: UCK2 (137142924), UCK1 (137148840), 137154734, UCKL1 (137156995).
  Uracil <=> Pseudouridine 5'-phosphate. Uracil + D-Ribose 5-phosphate <=> Pseudouridine 5'-phosphate + H2O (R01055, EC 4.2.1.70). Catalysed by pseudouridylate synthase / pseudouridine kinase: 137145422.
  Uridine => UMP. UTP + Uridine <=> UDP + UMP (R00967). Catalysed by uridine kinase: UCK2, UCK1, 137154734, UCKL1.
  Uridine => UMP. GTP + Uridine <=> GDP + UMP (R00968, EC 2.7.1.48). Catalysed by uridine kinase: UCK2, UCK1, 137154734, UCKL1.
  Uridine => UMP. ITP + Uridine <=> IDP + UMP (R00970). Catalysed by uridine kinase: UCK2, UCK1, 137154734, UCKL1.
  Uridine <=> Uracil. Uridine + Orthophosphate <=> Uracil + alpha-D-Ribose 1-phosphate (R01876, EC 2.4.2.3). Catalysed by uridine phosphorylase: UPP2 (137153725), UPP1 (137154659).
  Uridine => UMP. dGTP + Uridine <=> dGDP + UMP (R01880). Catalysed by uridine kinase: UCK2, UCK1, 137154734, UCKL1.
  Uridine => UMP. dTTP + Uridine <=> dTDP + UMP (R02097). Catalysed by uridine kinase: UCK2, UCK1, 137154734, UCKL1.
  Uridine => UMP. dCTP + Uridine <=> dCDP + UMP (R02327). Catalysed by uridine kinase: UCK2, UCK1, 137154734, UCKL1.
  Uridine => UMP. dUTP + Uridine <=> dUDP + UMP (R02332). Catalysed by uridine kinase: UCK2, UCK1, 137154734, UCKL1.
  UDP => UMP. UDP + H2O <=> UMP + Orthophosphate (R00155, EC 3.6.1.5, 3.6.1.6). Catalysed by apyrase: ENTPD1 (137145985), 137161943, 137162014, ENTPD3 (137162229); ectonucleoside triphosphate diphosphohydrolase 5/6: ENTPD6 (137143193), ENTPD5 (137143651); soluble calcium-activated nucleotidase 1: CANT1 (137152535); ectonucleoside triphosphate diphosphohydrolase 4: ENTPD4 (137150043).
  dUMP => dUDP. ATP + dUMP <=> ADP + dUDP (R02098, EC 2.7.4.9). Catalysed by dTMP kinase: DTYMK.
  dUMP => Deoxyuridine. dUMP + H2O <=> Deoxyuridine + Orthophosphate (R02102, EC 3.1.3.5, 3.1.3.89). Catalysed by 5'-nucleotidase: NT5C1A, NT5M, NT5C2, 137147978, NT5C1B, NT5C, 137167053; 5'-deoxynucleotidase: HDDC2 (137152148).
  Deoxyuridine => dUMP. ATP + Deoxyuridine <=> ADP + dUMP (R02099, EC 2.7.1.21). Catalysed by thymidine kinase: TK2 (137147756), TK1 (137152522).
  Deoxyuridine <=> Uracil. Deoxyuridine + Orthophosphate <=> Uracil + 2-Deoxy-D-ribose 1-phosphate (R02484, EC 2.4.2.3, 2.4.2.4). Catalysed by uridine phosphorylase: UPP2, UPP1; thymidine phosphorylase: TYMP (137142172).
  dTMP => Thymidine. dTMP + H2O <=> Thymidine + Orthophosphate (R01569, EC 3.1.3.5, 3.1.3.89). Catalysed by 5'-nucleotidase: NT5C1A, NT5M, NT5C2, 137147978, NT5C1B, NT5C, 137167053; 5'-deoxynucleotidase: HDDC2.
  Thymidine => dTMP. ATP + Thymidine <=> ADP + dTMP (R01567, EC 2.7.1.21). Catalysed by thymidine kinase: TK2, TK1.
  Thymidine <=> Thymine + 2-Deoxy-D-ribose 1-phosphate. Thymidine + Orthophosphate <=> Thymine + 2-Deoxy-D-ribose 1-phosphate (R01570, EC 2.4.2.4). Catalysed by thymidine phosphorylase: TYMP.
  dTDP => dTMP. dTDP + H2O <=> dTMP + Orthophosphate (R02092, EC 3.6.1.5). Catalysed by apyrase: ENTPD1, 137161943, 137162014, ENTPD3.
  dTTP => dTDP. dTTP + H2O <=> dTDP + Orthophosphate (R02095, EC 3.6.1.5). Catalysed by apyrase: ENTPD1, 137161943, 137162014, ENTPD3.
  dTTP => dTMP. dTTP + H2O <=> dTMP + Diphosphate (R11323, EC 3.6.1.9). Catalysed by ectonucleotide pyrophosphatase/phosphodiesterase family member 1/3: ENPP3 (137152173), ENPP1 (137152174).
  UTP => UDP. UTP + H2O <=> UDP + Orthophosphate (R00159, EC 3.6.1.5). Catalysed by apyrase: ENTPD1, 137161943, 137162014, ENTPD3.
  UTP => UMP. UTP + H2O <=> UMP + Diphosphate (R00662, EC 3.6.1.9). Catalysed by ectonucleotide pyrophosphatase/phosphodiesterase family member 1/3: ENPP3, ENPP1.
  CTP => CMP. CTP + H2O <=> CMP + Diphosphate (R00515, EC 3.6.1.9). Catalysed by ectonucleotide pyrophosphatase/phosphodiesterase family member 1/3: ENPP3, ENPP1.
  Cytidine => CMP. ATP + Cytidine <=> ADP + CMP (R00513, EC 2.7.1.48). Catalysed by uridine kinase: UCK2, UCK1, 137154734, UCKL1.
  CMP => Cytidine. CMP + H2O <=> Cytidine + Orthophosphate (R00511, EC 3.1.3.5). Catalysed by 5'-nucleotidase: NT5C1A, NT5M, NT5C2, 137147978, NT5C1B, NT5C, 137167053.
  Cytidine => CMP. UTP + Cytidine <=> UDP + CMP (R00516). Catalysed by uridine kinase: UCK2, UCK1, 137154734, UCKL1.
  CMP <=> CDP. ATP + CMP <=> ADP + CDP (R00512, EC 2.7.4.14). Catalysed by UMP-CMP kinase: CMPK1.
  CDP => CMP. CDP + H2O <=> CMP + Orthophosphate (R00514, EC 3.6.1.5). Catalysed by apyrase: ENTPD1, 137161943, 137162014, ENTPD3.
  CDP => dCDP. dCDP + Thioredoxin disulfide + H2O <=> Thioredoxin + CDP (R02024, EC 1.17.4.1). Catalysed by ribonucleoside-diphosphate reductase subunit M1: RRM1; ribonucleoside-diphosphate reductase subunit M2: RRM2B, RRM2.
  dCTP => dCMP. dCTP + H2O <=> dCMP + Diphosphate (R01668, EC 3.6.1.12). Catalysed by dCTP diphosphatase: DCTPP1 (137164766).
  dCMP => Deoxycytidine. dCMP + H2O <=> Deoxycytidine + Orthophosphate (R01664, EC 3.1.3.5, 3.1.3.89). Catalysed by 5'-nucleotidase: NT5C1A, NT5M, NT5C2, 137147978, NT5C1B, NT5C, 137167053; 5'-deoxynucleotidase: HDDC2.
  Deoxycytidine => dCMP. ATP + Deoxycytidine <=> ADP + dCMP (R01666, EC 2.7.1.74). Catalysed by deoxycitidine/deoxyadenosine/deoxyguanosine kinase: DCK (137158966).
  dCMP <=> dCDP. ATP + dCMP <=> ADP + dCDP (R01665, EC 2.7.4.14). Catalysed by UMP-CMP kinase: CMPK1.
  Deoxycytidine => Deoxyuridine. Deoxycytidine + H2O <=> Deoxyuridine + Ammonia (R02485, EC 3.5.4.5). Catalysed by cytidine deaminase: CDA (137165956).
  Cytidine => CMP. GTP + Cytidine <=> GDP + CMP (R00517, EC 2.7.1.48). Catalysed by uridine kinase: UCK2, UCK1, 137154734, UCKL1.
  Cytidine => CMP. dATP + Cytidine <=> dADP + CMP (R01548). Catalysed by uridine kinase: UCK2, UCK1, 137154734, UCKL1.
  Cytidine => Uridine. Cytidine + H2O <=> Uridine + Ammonia (R01878, EC 3.5.4.5). Catalysed by cytidine deaminase: CDA.
  Cytidine => CMP. dGTP + Cytidine <=> dGDP + CMP (R02091). Catalysed by uridine kinase: UCK2, UCK1, 137154734, UCKL1.
  Cytidine => CMP. dCTP + Cytidine <=> dCDP + CMP (R02371). Catalysed by uridine kinase: UCK2, UCK1, 137154734, UCKL1.
  Cytidine => CMP. dUTP + Cytidine <=> dUDP + CMP (R02372). Catalysed by uridine kinase: UCK2, UCK1, 137154734, UCKL1.
  CTP => CDP. CTP + H2O <=> CDP + Orthophosphate (R00569, EC 3.6.1.5). Catalysed by apyrase: ENTPD1, 137161943, 137162014, ENTPD3.
  P1,P4-Bis(5'-uridyl) tetraphosphate => UTP. P1,P4-Bis(5'-uridyl) tetraphosphate + H2O <=> UTP + UMP (R00969, EC 3.6.1.17). Catalysed by bis(5'-nucleosidyl)-tetraphosphatase: NUDT2 (137141772).
  Pseudouridine => Pseudouridine 5'-phosphate. ATP + Pseudouridine <=> ADP + Pseudouridine 5'-phosphate (R03315, EC 2.7.1.83). Catalysed by pseudouridylate synthase / pseudouridine kinase: 137145422.
